Organism: Corynebacterium aquilae DSM 44791. Proteins placed by automatic annotation (unreviewed entries).

Sub-pathway: sn-glycerol 3-phosphate from glycerol
Step 1 of 1: glycerol kinase (EC 2.7.1.30). Genes: glpK (CAQU_11970, A0A1L7CIJ6)
  glycerol + ATP = sn-glycerol 3-phosphate + ADP + H(+) [RHEA:21644]

Pathway: glycerol degradation via glycerol kinase pathway (polyol metabolism) in Corynebacterium aquilae DSM 44791.
